Organism: Cronobacter turicensis z3032. Proteins placed by automatic annotation (unreviewed entries).

Sub-pathway: KDO(2)-lipid A from CMP-3-deoxy-D-manno-octulosonate and lipid IV(A)
Step 3 of 4: Kdo2-lipid IVA acyltransferase (EC 2.3.1.241). Genes: htrB (Ctu_16310, C9Y0W5)
  an alpha-Kdo-(2->4)-alpha-Kdo-(2->6)-lipid IVA + a fatty acyl-[ACP] = an alpha-Kdo-(2->4)-alpha-Kdo-(2->6)-(acyl)-lipid IVA + holo-[ACP] [RHEA:69396]
Step 4 of 4: acyl-Kdo2-lipid IVA acyltransferase (EC 2.3.1.243). Genes: msbB (Ctu_25380, C9XUK2)
  an alpha-Kdo-(2->4)-alpha-Kdo-(2->6)-(acyl)-lipid IVA + a fatty acyl-[ACP] = an alpha-Kdo-(2->4)-alpha-Kdo-(2->6)-lipid A + holo-[ACP] [RHEA:69400]

Not placed at a step:
Other members. Genes: acpP (Ctu_16730, C9Y107)

Pathway: KDO(2)-lipid A biosynthesis (glycolipid biosynthesis) in Cronobacter turicensis z3032.
